Organism: Streptantibioticus cattleyicolor NRRL 8057 DSM 46488, genome GCF_000237305.1 (Actinomycetota); 1 of 6 orthologous groups of one pathway present.

- ChiX, Type X secretion system peptidoglycan hydrolase component ChiX (COG6078): SCAT_RS03360 (WP_014151163.1, 227 aa)
Not found in this genome: ChiW (COG6077), ChiY (COG6079), ChiZ (COG6080), LydA (COG6081), ZliS (COG3926)

Pathway or system: Type X secretion system.
